EMBL GEMs Paracoccus homiensis DSM 17862: Sulfur metabolism
Organism: Paracoccus homiensis DSM 17862
3 reactions and 3 genes.
The model file names no subsystems; reactions are grouped by the subsystem or pathway that their identifiers have in BiGG, VMH, KEGG or MetaCyc, so a group may be only a fragment of its pathway.

reaction | equation | compartment | EC | gene rule | PMID
Adenosine 5'-phosphosulfate reductase; | Adenosine 5'-phosphosulfate + Reduced thioredoxin => AMP + 2 H+ + Sulfite + Oxidized thioredoxin | cytosol | 1.8.4.10 | WP_090731681.1 | -
FMNH2 dependent monooxygenase | Reduced FMN + O2 + Taurine => Aminoacetaldehyde + FMN + H+ + H2O + Sulfite | cytosol | - | WP_090733887.1 | -
Aminoacetaldehyde oxidation | Aminoacetaldehyde + H2O + NAD+ => Glycine + 2 H+ + NADH | cytosol | - | WP_090732609.1 | -

Genes: WP_090732609.1, WP_090731681.1, WP_090733887.1